# DNA replication - Enterocloster bolteae
KEGG pathway cbol03030
Organism: Enterocloster bolteae (Prokaryotes > Bacteria > Clostridia > Enterocloster)
Genes are placed on KEGG's reference pathway by orthology. The organism may not use every step.
Class: Genetic Information Processing > Replication and repair

A complex network of interacting proteins and enzymes is required for DNA replication. Generally, DNA replication follows a multistep enzymatic pathway. At the DNA replication fork, a DNA helicase (DnaB or MCM complex) precedes the DNA synthetic machinery and unwinds the duplex parental DNA in cooperation with the SSB or RPA. On the leading strand, replication occurs continuously in a 5 to 3 direction, whereas on the lagging strand, DNA replication occurs discontinuously by synthesis and joining of short Okazaki fragments. In prokaryotes, the leading strand replication apparatus consists of a DNA polymerase (pol III core), a sliding clamp (beta), and a clamp loader (gamma delta complex). The DNA primase (DnaG) is needed to form RNA primers. Normally, during replication of the lagging-strand DNA template, an RNA primer is removed either by an RNase H or by the 5 to 3 exonuclease activity of DNA pol I, and the DNA ligase joins the Okazaki fragments. In eukaryotes, three DNA polymerases (alpha, delta, and epsilon) have been identified. DNA primase forms a permanent complex with DNA polymerase alpha. PCNA and RFC function as a clamp and a clamp loader. FEN 1 and RNase H1 remove the RNA from the Okazaki fragments and DNA ligase I joins the DNA.

Genes:
* CGC65_27010: 3'-5' exonuclease [K02342; EC 2.7.7.7]
* CGC65_17210: DNA polymerase III subunit alpha [K02337; EC 2.7.7.7]
* CGC65_16140: PolC-type DNA polymerase III [K03763; EC 2.7.7.7]
* CGC65_00655: DNA polymerase III subunit gamma/tau [K02343; EC 2.7.7.7]
* holB (CGC65_00350): DNA polymerase III subunit delta' [K02341; EC 2.7.7.7]
* CGC65_10500: DNA polymerase III subunit delta [K02340; EC 2.7.7.7]
* CGC65_00010: DNA polymerase III subunit beta [K02338; EC 2.7.7.7]
* CGC65_01530: replicative DNA helicase [K02314; EC 5.6.2.3]
* CGC65_17655: DNA primase [K02316; EC 2.7.7.101]
* CGC65_01045: hypothetical protein [K03111]
* CGC65_03165: single-stranded DNA-binding protein [K03111]
* CGC65_24530: single-stranded DNA-binding protein [K03111]
* CGC65_14010: ribonuclease HI [K03469; EC 3.1.26.4]
* CGC65_24575: hypothetical protein [K03469; EC 3.1.26.4]
* CGC65_13930: ribonuclease HII [K03470; EC 3.1.26.4]
* CGC65_15700: DNA polymerase I [K02335; EC 2.7.7.7]
* CGC65_01000: NAD-dependent DNA ligase LigA [K01972; EC 6.5.1.2]
* CGC65_11445: NAD-dependent DNA ligase LigA [K01972; EC 6.5.1.2]
